# RNA processing > organelle machinery > pre-mRNA splicing > plastidial RNA splicing > splicing factor (OTP70)

Organism: Populus trichocarpa
Source: MapMan bin assignment (PLAZA 5.0)

Genes assigned to this bin (1):
- LOC7476750 (pentatricopeptide repeat-containing protein At4g25270, chloroplastic)

Identifier: 16.11.4.1.5
Parent bin: RNA processing > organelle machinery > pre-mRNA splicing > plastidial RNA splicing
